Ubiquinone biosynthesis in Ditibartonella choladocola

Class: Cofactor biosynthesis. Proteins placed by automatic annotation (unreviewed entries).

Member: 4-hydroxybenzoate polyprenyltransferase (EC 2.5.1.39). Genes: ubiA (BBC0122_006970, A0A1U9MG48)
  all-trans-octaprenyl diphosphate + 4-hydroxybenzoate = 4-hydroxy-3-(all-trans-octaprenyl)benzoate + diphosphate [RHEA:27782]
Member: 2-methoxy-6-polyprenyl-1,4-benzoquinol methylase (EC 2.1.1.201); demethylmenaquinone methyltransferase (EC 2.1.1.163). Genes: ubiE (BBC0122_002050, A0A1U9MEI6)
  a 2-methoxy-6-(all-trans-polyprenyl)benzene-1,4-diol + S-adenosyl-L-methionine = a 5-methoxy-2-methyl-3-(all-trans-polyprenyl)benzene-1,4-diol + S-adenosyl-L-homocysteine + H(+) [RHEA:28286]
  a 2-demethylmenaquinol + S-adenosyl-L-methionine = a menaquinol + S-adenosyl-L-homocysteine + H(+) [RHEA:42640]
Member: 3-demethylubiquinol 3-O-methyltransferase (EC 2.1.1.64); 2-polyprenyl-6-hydroxyphenol methylase (EC 2.1.1.222). Genes: ubiG (BBC0122_006280, A0A1U9MFM7)
  a 3-demethylubiquinol + S-adenosyl-L-methionine = a ubiquinol + S-adenosyl-L-homocysteine + H(+) [RHEA:44380]
  a 3-(all-trans-polyprenyl)benzene-1,2-diol + S-adenosyl-L-methionine = a 2-methoxy-6-(all-trans-polyprenyl)phenol + S-adenosyl-L-homocysteine + H(+) [RHEA:31411]
Other members. Genes: BBC0122_002040 (A0A1U9MEM7), BBC0122_010210 (A0A1U9MHD4), BBC0122_023450 (A0A1U9MKJ1)
